Isopentenyl diphosphate biosynthesis via DXP pathway in Allostreptomyces psammosilenae

Class: Isoprenoid biosynthesis. Proteins placed by automatic annotation (unreviewed entries).

Sub-pathway: isopentenyl diphosphate from 1-deoxy-D-xylulose 5-phosphate
Step 1 of 6: 1-deoxy-D-xylulose-5-phosphate reductoisomerase (EC 1.1.1.267). Genes: dxr (FHU37_005461, A0A853ADN0)
  2-C-methyl-D-erythritol 4-phosphate + NADP(+) = 1-deoxy-D-xylulose 5-phosphate + NADPH + H(+) [RHEA:13717]
Step 2 of 6: 2-C-methyl-D-erythritol 4-phosphate cytidylyltransferase (EC 2.7.7.60). Genes: FHU37_004588 (A0A852ZZI2)
  2-C-methyl-D-erythritol 4-phosphate + CTP + H(+) = 4-CDP-2-C-methyl-D-erythritol + diphosphate [RHEA:13429]
Step 3 of 6: 4-(cytidine 5'-diphospho)-2-C-methyl-D-erythritol kinase (EC 2.7.1.148). Genes: ispE (FHU37_004909, A0A853A332)
  4-CDP-2-C-methyl-D-erythritol + ATP = 4-CDP-2-C-methyl-D-erythritol 2-phosphate + ADP + H(+) [RHEA:18437]
Step 4 of 6: 2-C-methyl-D-erythritol 2,4-cyclodiphosphate synthase (EC 4.6.1.12). Genes: ispF (FHU37_004589, A0A853A274)
  4-CDP-2-C-methyl-D-erythritol 2-phosphate = 2-C-methyl-D-erythritol 2,4-cyclic diphosphate + CMP [RHEA:23864]
Step 5 of 6: (E)-4-hydroxy-3-methylbut-2-enyl-diphosphate synthase (flavodoxin) (EC 1.17.7.3). Genes: ispG (FHU37_005463, A0A853A6G3)
  (2E)-4-hydroxy-3-methylbut-2-enyl diphosphate + oxidized [flavodoxin] + H2O + 2 H(+) = 2-C-methyl-D-erythritol 2,4-cyclic diphosphate + reduced [flavodoxin] [RHEA:43604]
Step 6 of 6: 4-hydroxy-3-methylbut-2-enyl diphosphate reductase (EC 1.17.7.4). Genes: ispH (FHU37_005084, A0A853A0X8)
  isopentenyl diphosphate + 2 oxidized [2Fe-2S]-[ferredoxin] + H2O = (2E)-4-hydroxy-3-methylbut-2-enyl diphosphate + 2 reduced [2Fe-2S]-[ferredoxin] + 2 H(+) [RHEA:24488]
  dimethylallyl diphosphate + 2 oxidized [2Fe-2S]-[ferredoxin] + H2O = (2E)-4-hydroxy-3-methylbut-2-enyl diphosphate + 2 reduced [2Fe-2S]-[ferredoxin] + 2 H(+) [RHEA:24825]
